Cell cycle organisation > organellar DNA replication > DNA recombination > recombination mediator (RAD52)
Arabidopsis thaliana, MapMan bin assignment (PLAZA 5.0)

Identifier: 13.5.7.2
Parent bin: Cell cycle organisation > organellar DNA replication > DNA recombination

Genes assigned to this bin (2):
- RAD52-2 (cobalt ion-binding protein)
- RAD52-1 (cobalt ion binding protein)
